Organism: Vaccinium macrocarpon
Source: MapMan bin assignment (PLAZA 5.0)

Genes assigned to this bin (1):
- vmacro19624

MapMan bin: Cell cycle organisation > cytokinesis > preprophase microtubule organization > mitosis division plane protein (TAN1)
Identifier: 13.4.1.3
Parent bin: Cell cycle organisation > cytokinesis > preprophase microtubule organization
